Organism: Populus trichocarpa
Source: MapMan bin assignment (PLAZA 5.0)

NADPH-dependent (3):
LOC7496127, LOC7489053, LOC18096010

Ferredoxin-dependent (FTR) complex (3):
- LOC7468473 (ferredoxin-thioredoxin reductase, variable chain, chloroplastic)
- LOC7496819 (ferredoxin-thioredoxin reductase catalytic chain, chloroplastic)
- LOC7497763 (ferredoxin-thioredoxin reductase, variable chain)

MapMan bin: Redox homeostasis > thiol-based redox regulation > thioredoxin reductase activities
Identifier: 10.4.1
Parent bin: Redox homeostasis > thiol-based redox regulation
Child terms with annotated genes: Redox homeostasis > thiol-based redox regulation > thioredoxin reductase activities > NADPH-dependent thioredoxin reductase (3); Redox homeostasis > thiol-based redox regulation > thioredoxin reductase activities > ferredoxin-dependent thioredoxin reductase (FTR) complex (3)
